Carbohydrate-active enzymes of one genome, by CAZy family (locus or protein name [GenBank protein]).
Glycoside Hydrolases (GH) in 282 proteins; GlycosylTransferases (GT) in 103 proteins; Polysaccharide Lyases (PL) in 23 proteins; Carbohydrate Esterases (CE) in 24 proteins; Carbohydrate-Binding Modules (CBM) in 37 proteins

GH2
  FE838_03110 [QMW85119.1]
  FE838_04385 [QMW85350.1]
  FE838_04625 [QMW85395.1]
  FE838_11160 [QMW89221.1]
  FE838_05725 [QMW85587.1]
  FE838_23175 [QMW88731.1]
  FE838_10700 [QMW86500.1]
  FE838_13440 [QMW86990.1]
  FE838_07855 [QMW85973.1]
  FE838_16305 [QMW87505.1]
  FE838_10730 [QMW86503.1]
  FE838_16320 [QMW87508.1]
  FE838_06310 [QMW85693.1]
  FE838_23225 [QMW88738.1]
  FE838_06545 [QMW85735.1]
  FE838_22460 [QMW89378.1]
  FE838_07420 [QMW85893.1]
  FE838_10855 [QMW86524.1]
  FE838_19150 [QMW88016.1]
  FE838_17885 [QMW89317.1]
  FE838_19105 [QMW88007.1]
  FE838_10195 [QMW86404.1]
  FE838_19155 [QMW88017.1]
  FE838_05280 [QMW85514.1]
  FE838_06305 [QMW85692.1]
  FE838_05390 [QMW85532.1]
  FE838_13350 [QMW86975.1]
GH2+CBM32
  FE838_04050 [QMW85287.1]
  FE838_01750 [QMW84882.1]
  FE838_10320 [QMW86428.1]
GH3
  FE838_01785 [QMW84889.1]
  FE838_04045 [QMW85286.1]
  FE838_06345 [QMW85699.1]
  FE838_06415 [QMW85713.1]
  FE838_23245 [QMW89388.1]
  FE838_04850 [QMW85435.1]
  FE838_23715 (BglX) [QMW88819.1]
  FE838_13600 [QMW89257.1]
  FE838_23235 [QMW88740.1]
  FE838_07695 (BglX) [QMW85945.1]
GH13
  FE838_17965 [QMW87800.1]
  FE838_13475 [QMW86996.1]
  FE838_13470 (PulA) [QMW86995.1]
  FE838_08385 [QMW86075.1]
  FE838_22645 (PulA) [QMW88629.1]
  FE838_17975 [QMW87802.1]
GH13+CBM58+GH13
  FE838_08355 [QMW86069.1]
GH16
  FE838_02390 [QMW84995.1]
  FE838_03890 [QMW89124.1]
GH16+GH43
  FE838_08280 [QMW86054.1]
GH18
  FE838_03895 [QMW85261.1]
  FE838_20665 [QMW88280.1]
  FE838_05055 [QMW85474.1]
  FE838_12005 [QMW86739.1]
  FE838_09865 [QMW86344.1]
  FE838_19435 [QMW88064.1]
  FE838_22490 [QMW88601.1]
  FE838_19415 [QMW88060.1]
  FE838_08640 [QMW86123.1]
  FE838_13575 [QMW87013.1]
  FE838_19385 [QMW88054.1]
  FE838_20660 [QMW88279.1]
GH20
  FE838_01895 [QMW84906.1]
  FE838_19450 [QMW88067.1]
  FE838_22435 [QMW88593.1]
  FE838_05720 [QMW85586.1]
  FE838_09250 [QMW86232.1]
  FE838_16295 [QMW87503.1]
  FE838_11940 [QMW86727.1]
  FE838_13425 [QMW86987.1]
  FE838_11655 [QMW86672.1]
  FE838_07850 [QMW85972.1]
  FE838_16310 [QMW87506.1]
  FE838_16550 [QMW87552.1]
  FE838_22465 [QMW88597.1]
  FE838_16315 [QMW87507.1]
GH23
  FE838_14930 [QMW89280.1]
  FE838_12435 [QMW86815.1]
GH23+CBM50
  FE838_09925 [QMW86355.1]
GH25
  FE838_15560 [QMW87365.1]
GH27
  FE838_14325 [QMW87138.1]
  FE838_05135 [QMW85489.1]
GH27+CBM35
  FE838_10735 [QMW86504.1]
  FE838_02990 [QMW89116.1]
GH28
  FE838_01420 [QMW84829.1]
  FE838_10680 [QMW86496.1]
  FE838_19285 [QMW88039.1]
  FE838_10725 [QMW89214.1]
  FE838_10715 [QMW89212.1]
  FE838_10690 [QMW86498.1]
  FE838_10565 [QMW86475.1]
  FE838_10885 [QMW86530.1]
GH28+CBM6
  FE838_14655 [QMW87197.1]
GH29
  FE838_00455 [QMW84652.1]
  FE838_10630 [QMW86487.1]
  FE838_23565 [QMW88798.1]
  FE838_04630 [QMW85396.1]
  FE838_22455 [QMW89377.1]
  FE838_09705 [QMW89201.1]
  FE838_08190 [QMW86039.1]
  FE838_08870 [QMW86166.1]
  FE838_13595 [QMW87016.1]
GH30
  FE838_04935 [QMW85450.1]
  FE838_06405 [QMW85711.1]
  FE838_05020 [QMW85467.1]
GH31
  FE838_06340 [QMW89162.1]
  FE838_05250 [QMW85509.1]
  FE838_15710 [QMW87394.1]
  FE838_05245 [QMW85508.1]
  FE838_08160 [QMW86033.1]
GH31+CBM32
  FE838_05675 [QMW85577.1]
GH32
  FE838_23135 [QMW88724.1]
  FE838_23130 [QMW88723.1]
  FE838_23160 [QMW88729.1]
  FE838_05225 [QMW85505.1]
GH35
  FE838_10750 [QMW86506.1]
GH35+CBM32
  FE838_08135 [QMW86028.1]
  FE838_15475 [QMW87348.1]
GH36
  FE838_04030 [QMW85283.1]
  FE838_08865 [QMW86165.1]
  FE838_05480 [QMW85548.1]
  FE838_05490 [QMW89149.1]
GH38
  FE838_10310 [QMW86426.1]
GH38+CBM32
  FE838_08750 [QMW89188.1]
GH43
  FE838_04250 [QMW85323.1]
  FE838_04275 [QMW85328.1]
  FE838_04575 [QMW85385.1]
  FE838_04265 [QMW85326.1]
  FE838_07200 [QMW85855.1]
  FE838_08290 [QMW86056.1]
  FE838_08140 [QMW86029.1]
  FE838_15340 [QMW87323.1]
  FE838_19300 [QMW89335.1]
  FE838_15345 [QMW87324.1]
  FE838_05290 [QMW85515.1]
  FE838_15850 [QMW87420.1]
  FE838_05360 [QMW85526.1]
  FE838_15860 [QMW87422.1]
  FE838_07430 [QMW85895.1]
  FE838_08240 [QMW86047.1]
  FE838_23720 [QMW88820.1]
  FE838_24980 [QMW89051.1]
  FE838_15815 [QMW87414.1]
GH43+CBM91
  FE838_04035 [QMW85284.1]
  FE838_14740 [QMW87214.1]
  FE838_10425 [QMW86449.1]
  FE838_08180 (fragment) [QMW86037.1]
  FE838_10875 [QMW86528.1]
GH43+CBM91+GH43
  FE838_08145 [QMW86030.1]
GH43+CBMnc
  FE838_08175 [QMW86036.1]
GH43+GH106
  FE838_04335 [QMW85340.1]
GH43+GH42
  FE838_10710 [QMW86502.1]
GH43+GH43
  FE838_07435 [QMW85896.1]
GH51
  FE838_15755 [QMW87403.1]
  FE838_05300 [QMW85517.1]
  FE838_08150 [QMW86031.1]
  FE838_15855 [QMW87421.1]
GH53
  FE838_13355 [QMW86976.1]
GH57
  FE838_11495 [QMW86642.1]
GH66
  FE838_05255 [QMW85510.1]
GH67
  FE838_02770 [QMW85065.1]
GH73+CBM50
  FE838_21990 [QMW88515.1]
GH76
  FE838_02775 [QMW85066.1]
  FE838_02820 [QMW85074.1]
  FE838_04525 [QMW85375.1]
  FE838_07475 [QMW85904.1]
  FE838_07260 [QMW85866.1]
  FE838_07460 [QMW85901.1]
  FE838_08790 [QMW86151.1]
  FE838_23775 [QMW88830.1]
  FE838_08840 [QMW86161.1]
  FE838_06350 [QMW85700.1]
GH78
  FE838_02250 [QMW84969.1]
  FE838_02255 [QMW84970.1]
  FE838_19200 [QMW89333.1]
  FE838_10330 [QMW86430.1]
  FE838_19290 [QMW89334.1]
GH78+GH33
  FE838_19260 [QMW88034.1]
GH84
  FE838_11945 [QMW86728.1]
GH88
  FE838_04340 [QMW85341.1]
  FE838_13305 [QMW86966.1]
  FE838_06585 [QMW85742.1]
  FE838_14745 [QMW87215.1]
GH89
  FE838_07810 [QMW85965.1]
  FE838_11765 [QMW86693.1]
  FE838_16275 [QMW87500.1]
GH92
  FE838_00490 [QMW84658.1]
  FE838_02810 [QMW85072.1]
  FE838_09735 [QMW86320.1]
  FE838_19355 [QMW88049.1]
  FE838_23180 [QMW89386.1]
  FE838_10315 [QMW86427.1]
  FE838_10410 [QMW86446.1]
  FE838_24975 [QMW89050.1]
  FE838_09195 [QMW86221.1]
  FE838_23745 [QMW88825.1]
  FE838_09740 [QMW86321.1]
  FE838_10415 [QMW86447.1]
  FE838_08745 [QMW86143.1]
  FE838_09750 [QMW86323.1]
  FE838_09880 [QMW86347.1]
  FE838_07505 [QMW89181.1]
  FE838_08800 [QMW86153.1]
  FE838_07490 [QMW85907.1]
  FE838_05475 [QMW85547.1]
  FE838_09900 [QMW86350.1]
  FE838_09885 [QMW86348.1]
  FE838_24945 [QMW89044.1]
GH92+GH92
  FE838_04520 [QMW85374.1]
GH95
  FE838_23230 [QMW88739.1]
  FE838_05695 [QMW85581.1]
  FE838_19245 [QMW88031.1]
  FE838_05605 [QMW85565.1]
  FE838_13430 [QMW86988.1]
GH97
  FE838_02760 [QMW85063.1]
  FE838_08185 [QMW86038.1]
  FE838_17515 [QMW87725.1]
  FE838_08380 [QMW86074.1]
  FE838_06315 [QMW85694.1]
  FE838_14680 [QMW87202.1]
  FE838_05645 [QMW85572.1]
  FE838_08170 [QMW86035.1]
  FE838_12915 [QMW86897.1]
  FE838_23710 [QMW88818.1]
GH99
  FE838_09215 [QMW86225.1]
GH105
  FE838_04380 [QMW85349.1]
  FE838_10830 [QMW86519.1]
  FE838_10490 [QMW86461.1]
  FE838_10820 [QMW86517.1]
  FE838_08300 [QMW86058.1]
  FE838_19250 [QMW88032.1]
GH105+PL33
  FE838_04595 [QMW85389.1]
GH106
  FE838_10675 [QMW86495.1]
  FE838_19120 [QMW88010.1]
GH109
  FE838_11215 [QMW86593.1]
  FE838_11170 [QMW86584.1]
GH110
  FE838_11210 [QMW86592.1]
  FE838_05630 [QMW89154.1]
GH115
  FE838_04570 [QMW85384.1]
  FE838_07425 [QMW85894.1]
GH116
  FE838_04315 [QMW85336.1]
GH123
  FE838_03510 [QMW85192.1]
GH125
  FE838_02825 [QMW85075.1]
  FE838_08785 [QMW86150.1]
  FE838_07495 [QMW85908.1]
GH127
  FE838_08235 [QMW86046.1]
  FE838_24905 [QMW89036.1]
  FE838_19210 [QMW88025.1]
GH130
  FE838_10420 [QMW86448.1]
  FE838_04945 [QMW85452.1]
  FE838_19360 [QMW88050.1]
  FE838_08780 [QMW86149.1]
GH133
  FE838_11485 [QMW86640.1]
GH137+GH2+CBM57+CBM97
  FE838_19170 [QMW88020.1]
GH138
  FE838_19175 [QMW89332.1]
GH139
  FE838_19110 [QMW88008.1]
GH140
  FE838_19255 [QMW88033.1]
GH141
  FE838_15705 [QMW87393.1]
  FE838_19205 [QMW88024.1]
GH143+GH142
  FE838_19295 [QMW88040.1]
GH144
  FE838_07690 [QMW85944.1]
GH146
  FE838_04330 [QMW85339.1]
  FE838_15760 [QMW87404.1]
  FE838_14705 [QMW87207.1]
GH154
  FE838_04355 [QMW85344.1]
  FE838_04910 [QMW85445.1]
  FE838_08250 [QMW86049.1]
GH159
  FE838_04280 [QMW85329.1]
GH163
  FE838_19370 [QMW88052.1]
GH171
  FE838_25100 [QMW89074.1]
GH182
  FE838_04270 [QMW85327.1]
GH195+GH43
  FE838_23250 [QMW89389.1]
GT1
  FE838_15190 [QMW87295.1]
GT2
  FE838_04155 [QMW85306.1]
  FE838_04115 [QMW85299.1]
  FE838_04185 [QMW85311.1]
  FE838_04515 [QMW85373.1]
  FE838_00255 [QMW84615.1]
  FE838_04145 [QMW85304.1]
  FE838_21035 [QMW88347.1]
  FE838_06785 [QMW85777.1]
  FE838_22570 [QMW88616.1]
  FE838_12825 [QMW86881.1]
  FE838_14220 [QMW89271.1]
  FE838_16380 [QMW87520.1]
  FE838_20070 [QMW88173.1]
  FE838_22560 [QMW88614.1]
  FE838_22555 [QMW88613.1]
  FE838_06680 [QMW85760.1]
  FE838_14240 (fragment) [QMW87123.1]
  FE838_16410 [QMW87526.1]
  FE838_06710 [QMW85764.1]
  FE838_06700 [QMW85762.1]
  FE838_21005 [QMW88341.1]
  FE838_15275 [QMW87311.1]
  FE838_14235 (fragment) [QMW87122.1]
  FE838_20970 [QMW88334.1]
  FE838_08335 [QMW86065.1]
  FE838_07970 [QMW85996.1]
  FE838_20145 [QMW88188.1]
  FE838_20120 [QMW88183.1]
  FE838_14250 [QMW89272.1]
  FE838_20155 [QMW88190.1]
  FE838_06745 [QMW85769.1]
  FE838_14230 [QMW87121.1]
  FE838_11375 [QMW86619.1]
  FE838_20075 [QMW88174.1]
  FE838_14215 (fragment) [QMW87119.1]
  FE838_14255 [QMW87125.1]
  FE838_22880 [QMW88675.1]
  FE838_06705 [QMW85763.1]
GT2+GTnc
  FE838_06675 [QMW85759.1]
GT3
  FE838_20710 [QMW88288.1]
GT4
  FE838_04470 [QMW85364.1]
  FE838_04095 [QMW85295.1]
  FE838_04105 [QMW85297.1]
  FE838_00240 [QMW84612.1]
  FE838_04510 [QMW85372.1]
  FE838_04460 [QMW85362.1]
  FE838_17085 [QMW87653.1]
  FE838_14275 [QMW87128.1]
  FE838_20140 [QMW88187.1]
  FE838_06685 (fragment) [QMW89169.1]
  FE838_15970 [QMW87444.1]
  FE838_20990 [QMW88338.1]
  FE838_21030 [QMW88346.1]
  FE838_11490 [QMW86641.1]
  FE838_11380 [QMW86620.1]
  FE838_17090 [QMW87654.1]
  FE838_11370 [QMW86618.1]
  FE838_15985 [QMW87447.1]
  FE838_15230 (fragment) [QMW87302.1]
  FE838_22895 [QMW88678.1]
  FE838_14265 [QMW87126.1]
  FE838_06690 (fragment) [QMW89170.1]
  FE838_17075 [QMW87652.1]
  FE838_06695 [QMW85761.1]
  FE838_16405 [QMW87525.1]
GT5
  FE838_11505 (fragment) [QMW86644.1]
GT8
  FE838_04140 [QMW85303.1]
GT9
  FE838_06660 [QMW85756.1]
GT14
  FE838_04125 [QMW85301.1]
  FE838_04130 [QMW85302.1]
  FE838_06735 [QMW85768.1]
GT19
  FE838_09950 (LpxB) [QMW86360.1]
GT25
  FE838_22575 [QMW88617.1]
GT28
  FE838_07100 (MurG) [QMW85836.1]
GT30
  FE838_03490 [QMW85188.1]
GT32
  FE838_08760 [QMW86145.1]
  FE838_08755 [QMW86144.1]
  FE838_04135 [QMW89130.1]
GT35
  FE838_20705 [QMW88287.1]
  FE838_19705 [QMW88113.1]
GT51
  FE838_02135 [QMW84947.1]
  FE838_20215 (MtgA) [QMW88200.1]
  FE838_14825 (PbpC) [QMW87228.1]
  FE838_17815 [QMW87778.1]
GT101
  FE838_14245 [QMW87124.1]
  FE838_20135 [QMW88186.1]
GT119
  FE838_08960 [QMW86182.1]
  FE838_07105 [QMW85837.1]
GT121
  FE838_07580 [QMW85922.1]
  FE838_17380 [QMW87704.1]
  FE838_07520 [QMW85912.1]
GT122
  FE838_20985 [QMW88337.1]
GT129
  FE838_22565 [QMW88615.1]
  FE838_14260 (fragment) [QMW89273.1]
  FE838_04110 [QMW85298.1]
GTnc
  FE838_04100 [QMW85296.1]
  FE838_20115 [QMW88182.1]
  FE838_15975 [QMW87445.1]
  FE838_16370 [QMW87518.1]
  FE838_21645 [QMW88457.1]
  FE838_14270 [QMW87127.1]
PL1
  FE838_19090 [QMW88004.1]
  FE838_10530 [QMW86468.1]
  FE838_19310 [QMW88042.1]
  FE838_10545 [QMW86471.1]
  FE838_10525 [QMW86467.1]
PL8
  FE838_04600 [QMW85390.1]
  FE838_06465 [QMW89164.1]
  FE838_06595 [QMW85743.1]
PL9
  FE838_10800 [QMW86514.1]
  FE838_10865 [QMW86526.1]
PL10
  FE838_00765 (PelA) [QMW84711.1]
PL11
  FE838_10825 [QMW86518.1]
PL12
  FE838_13325 [QMW86970.1]
  FE838_13300 [QMW86965.1]
PL13
  FE838_13390 [QMW89253.1]
PL15
  FE838_13275 [QMW89250.1]
PL26
  FE838_10810 [QMW86516.1]
PL27
  FE838_15335 [QMW89287.1]
PL29
  FE838_06485 [QMW85724.1]
PL33
  FE838_12025 [QMW86743.1]
PL40
  FE838_14650 [QMW87196.1]
PL42
  neuraminidase [QMW86057.1]
CE2
  FE838_16240 [QMW87494.1]
CE4
  FE838_06065 [QMW85648.1]
CE7
  FE838_02260 [QMW84971.1]
CE8
  FE838_10495 [QMW86462.1]
CE9
  FE838_17475 (NagA) [QMW87717.1]
  FE838_07800 (NagA) [QMW85963.1]
  FE838_17480 (NagA) [QMW87718.1]
CE11
  FE838_10980 [QMW86549.1]
CE12
  FE838_10695 [QMW86499.1]
CE12+CE12
  FE838_10815 [QMW89218.1]
CE12+CE8
  FE838_10500 (fragment) [QMW89209.1]
CE19
  FE838_19280 [QMW88038.1]
CE20
  FE838_19115 [QMW88009.1]
  FE838_05445 [QMW85541.1]
  FE838_16300 [QMW87504.1]
  FE838_10405 [QMW86445.1]
  FE838_07845 [QMW85971.1]
  FE838_05685 [QMW85579.1]
  FE838_05485 [QMW85549.1]
  FE838_16230 [QMW87492.1]
  FE838_23240 [QMW88741.1]
CEnc
  FE838_10850 [QMW86523.1]
  FE838_07900 [QMW85982.1]
CBM20+CBM20+GH77
  FE838_00230 [QMW84610.1]
CBM32
  FE838_18455 [QMW87891.1]
  FE838_00465 [QMW89084.1]
  FE838_10610 [QMW86484.1]
  FE838_10145 [QMW86396.1]
  FE838_13175 [QMW86943.1]
CBM50
  FE838_09555 [QMW86288.1]
  FE838_18705 [QMW87934.1]
CBM50+CBM50+CBM50
  FE838_16920 [QMW87623.1]
CBM51+GH27
  FE838_07820 [QMW85967.1]
CBM93+GH33
  FE838_16290 [QMW87502.1]
CBMnc
  FE838_04235 [QMW85320.1]
  FE838_17410 [QMW87710.1]
  FE838_11445 [QMW86632.1]
  FE838_23220 [QMW89387.1]

This is Bacteroides thetaiotaomicron DSM 2079.